L-histidine degradation into L-glutamate in Formicarius rufipectus

Class: Amino-acid degradation. Proteins placed by automatic annotation (unreviewed entries).

Sub-pathway: N-formimidoyl-L-glutamate from L-histidine
Step 3 of 3: imidazolonepropionase (EC 3.5.2.7). Genes: Amdhd1 (FORRUF_R00959, A0A7L0N700)
  4-imidazolone-5-propanoate + H2O = N-formimidoyl-L-glutamate [RHEA:23660]

Not placed at a step:
Other members. Genes: Ftcd (FORRUF_R00028, A0A7L0NB63)
